Heme O biosynthesis in Planococcus rifietoensis

Class: Porphyrin-containing compound metabolism. Proteins placed by automatic annotation (unreviewed entries).

Sub-pathway: heme O from protoheme
Step 1 of 1: heme o synthase (EC 2.5.1.141). Genes: ctaB (AUC31_11340, A0A0U2YM96), ctaB (AUC31_16835, A0A0U2YQ72)
  heme b + (2E,6E)-farnesyl diphosphate + H2O = Fe(II)-heme o + diphosphate [RHEA:28070]
